Organism: Phyllostachys heterocycla
Source: PlantRegMap
Method: promoter motif matches that lie in conserved elements or pass the FunTFBS conservation filter

Targets with a functional binding site (FunTFBS) (15):
PH01000547G0230, PH01000394G0420, PH01001865G0200, PH01002594G0090, PH01001359G0150, PH01000664G0290, PH01004220G0090, PH01000524G0250, PH01000520G0140, PH01000005G1190, PH01001846G0070, PH01000045G1540, PH01001970G0280, PH01000358G0440, PH01001109G0290

Targets with a motif in a conserved element (14):
PH01000749G0820, PH01002304G0090, PH01003222G0150, PH01000192G0980, PH01000508G0290, PH01000714G0630, PH01002899G0090, PH01000828G0530, PH01000089G0920, PH01003832G0110, PH01001696G0220, PH01001672G0180, PH01003832G0100, PH01000255G0720

Regulon: PH01002274G0070 targets
